# Ripply1
Organism: Mus musculus (translated from human by orthology)
Evidence: text mining, prediction, high-throughput screens or automatic expansion of pathway diagrams; not curated as such by hand
Identifier: Q2WG77
Protein name: Protein ripply1

Text-mined or predicted regulation:
- Transcription factors without a cited paper, each regulates transcription of Ripply1: Ctcf, Esr1 [PAZAR, DoRothEA confidence D]